Organism: Geodermatophilaceae bacterium NBWT11, genome GCA_014218215.1 (Actinomycetota); 5 of 12 orthologous groups of one pathway present.

- CpaB, Flp/Tad pilus assembly protein CpaB/RcpC (COG3745): F1C76_14160 (QNG39250.1, 214 aa)
- CpaE, Flp/Tad pilus assembly ATPase CpaE/TadZ, contains N-terminal REC/TadZ_N domain (COG4963): F1C76_04625 (QNG35965.1, 426 aa)
- CpaF, Flp/Tad pilus assembly ATPase CpaF/TadA (COG4962): F1C76_13220 (QNG39228.1, 290 aa), F1C76_15575 (QNG37813.1, 412 aa)
- TadB, Flp/Tad pilus assembly platform protein TadB (COG4965): F1C76_13290 (QNG37429.1, 257 aa), F1C76_15580 (QNG39291.1, 285 aa), F1C76_15585 (QNG37814.1, 313 aa)
- TadC, Flp/Tad pilus assembly platform protein TadC (COG2064): F1C76_13295 (QNG37430.1, 236 aa), F1C76_17855 (QNG38183.1, 61 aa)
Not found in this genome: CpaA (COG4960), CpaC (COG4964), Flp (COG3847), RcpB (COG6008), TadD (COG5010), TadE (COG4961), TadF (COG6007)

Pathway or system: Flp/Tad pili.
